Organism: Corynebacterium timonense. Proteins placed by automatic annotation (unreviewed entries).

Other members. Genes: efp (SAMN04488539_0830, A0A1H1NPT1)

Pathway: polypeptide chain elongation (protein biosynthesis) in Corynebacterium timonense.
